EMBL GEMs Arenibacter certesii DSM 19833: Reactions with no subsystem
Organism: Arenibacter certesii DSM 19833
23 reactions and 19 genes.

1. Alcohol dehydrogenase (propanol) (ALCD3), EC 1.1.1.202
   NAD+ + 1-Propanol ⇌ H+ + NADH + Propanal  (cytosol)
   Genes: WP_026812434.1 or WP_026812933.1

2. 4 carboxymuconolactone decarboxylase (CMLDC), EC 4.1.1.44
   4-Carboxymuconolactone → CO2 + H+ + 5-Oxo-4,5-dihydrofuran-2-acetate  (cytosol)
   Genes: WP_026812849.1

3. Oxygen Independent coproporphyrinogen-III oxidase (CPPPGOAN2_1)
   2 S-Adenosyl-L-methionine + Coproporphyrinogen III + 2 NADPH + 2 Ferredoxin (oxidized form 4:2) → 2 CO2 + 2 5'-Deoxyadenosine + 2 H+ + 2 L-Methionine + 2 NADP+ + Protoporphyrinogen IX + 2 Ferredoxin (reduced form 4:2)  (cytosol)
   Genes: WP_026813253.1

4. Biomass reaction (Growth)
   0.000215957 10-Formyltetrahydrofolate + 0.497466 L-Alanine + 0.000215957 S-Adenosyl-L-methionine + 0.286451 L-Arginine + 0.233442 L-Asparagine + 0.233442 L-Aspartate + 52.4155 ATP + 0.00504062 Calcium + 0.00504062 Chloride + 0.000557809 CoA + 9.68419e-05 Co2+ + 0.129292 CTP + 0.000686609 Cu2+ + 0.0886878 L-Cysteine + 0.0253397 DATP + 0.0261638 DCTP + 0.0261638 DGTP + 0.0253397 DTTP + 0.000215957 FAD + 0.00650293 Fe2+ + 0.00756142 Fe3+ + 0.254849 L-Glutamine + 0.254849 L-Glutamate + 0.59329 Glycine + 0.208303 GTP + 47.0666 H2O + 0.0917461 L-Histidine + 0.281354 L-Isoleucine + 0.189029 Potassium + 0.436303 L-Leucine + 0.332324 L-Lysine + 0.148832 L-Methionine + 0.00840103 Magnesium + 0.000215957 5,10-Methylenetetrahydrofolate + 0.000669178 Mn2+ + 9.68419e-05 Menaquinol 8 + 0.00177318 NAD+ + 0.000432883 NADP+ + 0.179414 L-Phenylalanine + 0.214074 L-Proline + 0.000215957 Pyridoxal 5'-phosphate + 0.000215957 Riboflavin + 0.208977 L-Serine + 0.004201 Sulfate + 0.000215957 5,6,7,8-Tetrahydrofolate + 0.000215957 Thiamine diphosphate + 0.245675 L-Threonine + 0.0550478 L-Tryptophan + 0.133541 L-Tyrosine + 0.0968419 Undecaprenyl-diphospho-N-acetylmuramoyl-(N-acetylglucosamine)-L-ala-D-glu-meso-2,6-diaminopimeloyl-D-ala-D-ala + 0.139553 UTP + 0.409798 L-Valine + 0.000330231 Zinc → 52.2462 ADP + 52.2462 H+ + 52.242 Phosphate + 0.749462 Diphosphate  (cytosol)

5. CYSS2, EC 2.5.1.47
   O-Acetyl-L-serine + Thiosulfate → Acetate + S-Sulfo-L-cysteine  (cytosol)
   Genes: WP_026813991.1

6. Cysteine transaminase irreversible (CYSTAi), EC 2.6.1.3
   L-Glutamate + Mercaptopyruvate → 2-Oxoglutarate + L-Cysteine  (cytosol)

7. 3 hydroxyacyl CoA dehydratase  3 hydroxydodecanoyl CoA (ECOAH5_2)
   (S)-3-Hydroxydodecanoyl-CoA ⇌ H2O + Trans Dodec 2 enoyl CoA  (cytosol)

8. 3 hydroxyacyl CoA dehydrogenase  acetoacetyl CoA (HACD1_2)
   Acetoacetyl-CoA + H+ + NADH ⇌ NAD+ + S 3 Hydroxybutyryl CoA  (cytosol)
   Genes: WP_026815077.1 or WP_026815337.1

9. 3 hydroxyacyl CoA dehydratase  3 hydroxybutanoyl CoA (ECOAH1_2)
   S 3 Hydroxybutyryl CoA ⇌ Crotonoyl-CoA + H2O  (cytosol)

10. IMP cyclohydrolase (ICH), EC 3.5.4.10
   5-Formamido-1-(5-phospho-D-ribosyl)imidazole-4-carboxamide → H2O + IMP  (cytosol)
   Genes: WP_026813128.1

11. Acetohydroxy acid isomeroreductase (KARA1i), EC 1.1.1.86
   (S)-2-Acetolactate + H+ + NADPH → (R)-2,3-Dihydroxy-3-methylbutanoate + NADP+  (cytosol)
   Genes: WP_026812608.1

12. 3-ketoacyl-CoA thiolase (KAT3), EC 2.3.1.9
   3-Oxooctanoyl-CoA + CoA → Acetyl-CoA + Hexanoyl-CoA (n-C6:0CoA)  (cytosol)

13. Hydroxymethylglutaryl CoA synthase (ir) (HMGCOASi), EC 2.3.3.10
   Acetoacetyl-CoA + Acetyl-CoA + H2O → CoA + H+ + Hydroxymethylglutaryl CoA  (cytosol)

14. Hydroxymethylglutaryl CoA reductase (ir) (HMGCOARi), EC 1.1.1.34
   2 H+ + 2 NADPH + Hydroxymethylglutaryl CoA → CoA + 2 NADP+ + R Mevalonate  (cytosol)
   Genes: WP_026813148.1

15. Methylmalonate semialdehyde dehydrogenase (MMSAD1_1)
   CoA + NAD+ + 2R 2 Methyl 3 oxopropanoate → CO2 + NADH + Propanoyl-CoA  (cytosol)
   Genes: WP_026812442.1

16. Nicotinate phosphoribosyltransferase (NCTPPRT)
   Nicotinate D-ribonucleotide + Diphosphate ⇌ H+ + Nicotinate + 5-Phospho-alpha-D-ribose 1-diphosphate  (cytosol)
   Genes: WP_026813015.1

17. Phosphoglycerate kinase (PGK_1)
   3-Phospho-D-glyceroyl phosphate + ADP ⇌ 3-Phospho-D-glycerate + ATP  (cytosol)
   Genes: WP_026813628.1

18. Phosphoglycerate mutase (PGM_1), EC 5.4.2.12
   3-Phospho-D-glycerate ⇌ D-Glycerate 2-phosphate  (cytosol)
   Genes: WP_026812153.1

19. PPGKr, EC 3.1.3.9
   D-Glucose 6-phosphate + H2O → D-Glucose + Phosphate  (cytosol)
   Genes: WP_026813805.1

20. Xylose isomerase (XYLI2i), EC 5.3.1.5
   D-Fructose → D-Glucose  (cytosol)
   Genes: WP_026813391.1

21. Cystathionine g lyase (CYSTGL_1)
   H2O + L Cystathionine → 2-Oxobutanoate + L-Cysteine + Ammonium  (cytosol)
   Genes: WP_026811939.1

22. Cystathionine b lyase (CYSTL_1)
   H2O + L Cystathionine → L-Homocysteine + Ammonium + Pyruvate  (cytosol)
   Genes: WP_026812674.1

23. Cystathionine b synthase (CYSTS_2)
   L-Homocysteine + L-Serine → H2O + L Cystathionine  (cytosol)
   Genes: WP_026814389.1